# Protein biosynthesis > mRNA quality control > Exon Junction complex (EJC)

Organism: Triticum turgidum
Source: MapMan bin assignment (PLAZA 5.0)

Protein biosynthesis > mRNA quality control > Exon Junction complex (EJC) > core components (12):
TRITD6Av1G225910 TRITD1Bv1G039740 TRITD5Bv1G225790 TRITD3Av1G137840 TRITD1Av1G030500 TRITD1Bv1G194140 TRITD2Av1G160080 TRITD3Bv1G170250 TRITD3Bv1G124800 TRITD3Av1G187220 TRITD1Av1G202160 TRITD5Av1G226890

Protein biosynthesis > mRNA quality control > Exon Junction complex (EJC) > peripheral components (14):
TRITD1Av1G004060, TRITD3Bv1G269500, TRITD4Av1G038940, TRITD4Av1G089480, TRITD4Bv1G128240, TRITD4Bv1G011160, TRITD4Bv1G131710, TRITD4Bv1G096850, TRITD2Bv1G061840, TRITD4Av1G042900, TRITD3Av1G274170, TRITD1Bv1G003590, TRITD2Av1G049810, TRITD4Av1G195110

Identifier: 17.3.1
Parent bin: Protein biosynthesis > mRNA quality control
Child terms with annotated genes: Protein biosynthesis > mRNA quality control > Exon Junction complex (EJC) > core components (12); Protein biosynthesis > mRNA quality control > Exon Junction complex (EJC) > peripheral components (14)
